Organism: Aspergillus ibericus CBS 121593. Proteins placed by automatic annotation (unreviewed entries).

Sub-pathway: L-glutamate 5-semialdehyde from L-glutamate
Step 2 of 2: glutamate-5-semialdehyde dehydrogenase (EC 1.2.1.41). Genes: BO80DRAFT_470141 (A0A395HIX8)
  L-glutamate 5-semialdehyde + phosphate + NADP(+) = L-glutamyl 5-phosphate + NADPH + H(+) [RHEA:19541]

Sub-pathway: L-glutamate 5-semialdehyde from L-ornithine
Step 1 of 1: ornithine aminotransferase (EC 2.6.1.13). Genes: BO80DRAFT_429816 (A0A395GJ54)
  a 2-oxocarboxylate + L-ornithine = L-glutamate 5-semialdehyde + an L-alpha-amino acid [RHEA:13877]

Sub-pathway: L-proline from L-glutamate 5-semialdehyde
Step 1 of 1: pyrroline-5-carboxylate reductase (EC 1.5.1.2). Genes: BO80DRAFT_440679 (A0A395HDM1)
  L-proline + NADP(+) = (S)-1-pyrroline-5-carboxylate + NADPH + 2 H(+) [RHEA:14109]

Pathway: L-proline biosynthesis (amino-acid biosynthesis) in Aspergillus ibericus CBS 121593.
